One subsystem of AGORA2 Coprococcus comes ERR1022476, a genome-scale metabolic model of Coprococcus comes ERR1022476, version 2.01: 9 reactions and 6 genes.

- 5-amino-1-(5-phospho-D-ribosyl)imidazole-4-carboxylate + H+ -> 5-amino-1-(5-phospho-D-ribosyl)imidazole + CO2 in the cytosol. 5aizc decarboxylase (EC 4.1.1.21), encoded by (ERR1022476.contigs.RAST.CDS.1797 and unknown gene) or ERR1022476.contigs.RAST.CDS.1797.
- Adenosine + H2O + H+ -> Inosine + Ammonium in the cytosol. Adenosine Deaminase (EC 3.5.4.4), encoded by ERR1022476.contigs.RAST.CDS.269.
- Inosine + phosphate <-> Hypoxanthine + alpha-D-Ribose 1-phosphate in the cytosol. Purine-Nucleoside Phosphorylase (Inosine) (EC 2.4.2.1, 2.4.2.15), encoded by ERR1022476.contigs.RAST.CDS.270.
- Deoxyinosine + phosphate <-> 2-Deoxy-D-ribose 1-phosphate + Hypoxanthine in the cytosol. Purine-Nucleoside Phosphorylase (Deoxyinosine) (EC 2.4.2.1, 2.4.2.4), encoded by ERR1022476.contigs.RAST.CDS.270.
- 2-deoxyadenosine + phosphate <-> 2-Deoxy-D-ribose 1-phosphate + Adenine in the cytosol. Purine-Nucleoside Phosphorylase (Deoxyadenosine) (EC 2.4.2.1), encoded by ERR1022476.contigs.RAST.CDS.270.
- Deoxyguanosine + phosphate <-> 2-Deoxy-D-ribose 1-phosphate + Guanine in the cytosol. Purine-Nucleoside Phosphorylase (Deoxyguanosine) (EC 2.4.2.1, 2.4.2.4), encoded by ERR1022476.contigs.RAST.CDS.270.
- Guanosine + phosphate <-> Guanine + alpha-D-Ribose 1-phosphate in the cytosol. Purine-Nucleoside Phosphorylase (Guanosine) (EC 2.4.2.1, 2.4.2.15), encoded by ERR1022476.contigs.RAST.CDS.270.
- Adenosine + H2O -> Adenine + D-ribose in the cytosol. adenosine hydrolase (EC 3.2.2.8), encoded by ERR1022476.contigs.RAST.CDS.2542.
- 5-Phospho-alpha-D-ribose 1-diphosphate + Xanthine -> Diphosphate + Xanthosine 5-phosphate in the cytosol. xanthine phosphoribosyltransferase (EC 2.4.2.22, 2.4.2.8), encoded by ERR1022476.contigs.RAST.CDS.2093 or ERR1022476.contigs.RAST.CDS.3096.

Subsystem: Purine catabolism